A KEGG organism pathway
Organism: Rhodococcoides fascians D188 (Prokaryotes > Bacteria > Actinomycetota > Rhodococcoides)
Derived from the reference map by orthology, which does not show that the pathway is active here.

## Reactions
- (6Z,9Z,12Z,15Z,18Z,21Z)-Tetracosahexaenoyl-CoA => (2E,6Z,9Z,12Z,15Z,18Z,21Z)-Tetracosaheptaenoyl-CoA. (6Z,9Z,12Z,15Z,18Z,21Z)-Tetracosahexaenoyl-CoA + Oxygen <=> (2E,6Z,9Z,12Z,15Z,18Z,21Z)-Tetracosaheptaenoyl-CoA + Hydrogen peroxide (R07934, EC 1.3.3.6). Catalysed by acyl-CoA oxidase: acrC_1 (A3L23_02825).
- (6Z,9Z,12Z,15Z,18Z)-Tetracosapentaenoyl-CoA => (2E,6Z,9Z,12Z,15Z,18Z)-Tetracosahexaenoyl-CoA. (6Z,9Z,12Z,15Z,18Z)-Tetracosapentaenoyl-CoA + Oxygen <=> (2E,6Z,9Z,12Z,15Z,18Z)-Tetracosahexaenoyl-CoA + Hydrogen peroxide (R07950, EC 1.3.3.6). Catalysed by acyl-CoA oxidase: acrC_1.
- Palmitoyl-CoA => Hexadecanoic acid. Palmitoyl-CoA + H2O <=> CoA + Hexadecanoic acid (R01274, EC 3.1.2.20). Catalysed by acyl-CoA thioesterase II: tesB_1 (A3L23_04030), tesB_2 (A3L23_04417).
- Octadecanoyl-[acyl-carrier protein] => Oleoyl-[acyl-carrier protein]. Octadecanoyl-[acyl-carrier protein] + 2 Reduced ferredoxin + Oxygen + 2 H+ <=> Oleoyl-[acyl-carrier protein] + 2 Oxidized ferredoxin + 2 H2O (R03370, EC 1.14.19.2). Catalysed by acyl-[acyl-carrier protein] desaturase: desA1_1 (A3L23_00640), desA1_2 (A3L23_00758), desA1_3 (A3L23_01498), desA1_4 (A3L23_01832), desA1_5 (A3L23_03015).
- Links Stearoyl-CoA and Oleoyl-CoA. Stearoyl-CoA + NADPH + H+ + Oxygen <=> Oleoyl-CoA + NADP+ + 2 H2O (R12048, EC 1.14.19.-). Catalysed by NADPH-dependent stearoyl-CoA 9-desaturase: desA3_1 (A3L23_00025), desA3_2 (A3L23_00026), desA3_3 (A3L23_00889), desA3_4 (A3L23_03676); stearoyl-CoA 9-desaturase NADPH oxidoreductase: A3L23_00027, A3L23_00890, A3L23_03675.

Name of this pathway: Biosynthesis of unsaturated fatty acids - Rhodococcoides fascians D188
KEGG pathway rfa01040
Class: Metabolism > Lipid metabolism
